EMBL GEMs Sphingomonas astaxanthinifaciens DSM 22298: Anaplerotic Reactions
Organism: Sphingomonas astaxanthinifaciens DSM 22298
6 reactions and 7 genes.
The model file names no subsystems; reactions are grouped by the subsystem or pathway that their identifiers have in BiGG, VMH, KEGG or MetaCyc, so a group may be only a fragment of its pathway.

1. Isocitrate lyase, EC 4.1.3.1
   Isocitrate -> Glyoxylate + Succinate  (cytosol)
   Genes: WP_029941642.1

2. Malate synthase, EC 2.3.3.9
   Acetyl-CoA + Glyoxylate + H2O -> CoA + H+ + L-Malate  (cytosol)
   Genes: WP_029941641.1

3. Malic enzyme (NADP), EC 1.1.1.40
   L-Malate + NADP+ -> CO2 + NADPH + Pyruvate  (cytosol)
   Genes: WP_029941583.1

4. Inorganic diphosphatase, EC 3.6.1.1
   H2O + Diphosphate -> H+ + 2 Phosphate  (cytosol)
   Genes: WP_029941798.1 or WP_029942079.1 or WP_037504683.1

5. Inorganic triphosphatase, EC 3.6.1.25
   H2O + Inorganic triphosphate -> H+ + Phosphate + Diphosphate  (cytosol)
   Genes: WP_029942079.1 or WP_037504683.1

6. Phosphoenolpyruvate carboxykinase, EC 4.1.1.49
   ATP + Oxaloacetate -> ADP + CO2 + Phosphoenolpyruvate  (cytosol)
   Genes: WP_029940491.1